# LOC105040793 targets

Organism: Elaeis guineensis
Source: PlantRegMap
Method: promoter scan with the factor's binding motif, no further support

Genes with the motif in their promoter (243):
LOC105034800, LOC105037216, LOC105057288, LOC105045640, LOC105047208, LOC105046553, LOC105049202, LOC105059180, LOC105034737, LOC105056590, LOC105052959, psbN, LOC105048412, LOC105042600, LOC105054853, LOC105043568, LOC105052751, LOC105056094, LOC105059918, LOC105036655, LOC105043889, LOC105055631, LOC105057183, LOC105036621, LOC105039307,
LOC105037638, LOC105061308, LOC105035681, TRNAI-AAU, LOC105040768, LOC105055129, LOC105055221, LOC105061383, LOC105037922, LOC105034658, LOC105046748, LOC105041681, LOC105048351, LOC105048643, LOC105057731, LOC105039551, LOC105033609, LOC105044533, LOC105034198, LOC105044343, LOC105035520, LOC105035527, LOC105055940, LOC105050372, LOC105034339,
LOC105047474, LOC105052878, LOC105040993, LOC105036451, LOC105032633, LOC105033965, LOC105051644, LOC105055441, LOC105036561, LOC105034169, LOC105058828, LOC105043230, LOC105052563, LOC105057451, LOC105044556, LOC105033700, LOC105060741, LOC105040664, LOC105055796, LOC105042686, LOC105057664, LOC105039277, LOC105034051, LOC105035498, LOC105050948,
LOC105037800, LOC105047823, LOC105050577, LOC105032114, LOC105052820, LOC105055617, LOC105051871, LOC105057054, LOC105043498, LOC105041194, LOC105043714, LOC105061282, LOC105058391, LOC105055116, LOC105057412, LOC105051949, LOC105047246, LOC105033232, LOC105048907, LOC105035377, LOC105043247, LOC105042861, LOC105033521, LOC105051049, LOC105033532,
LOC105036674, LOC105040582, LOC105035506, LOC105038471, LOC105037703, LOC105046088, LOC105043415, LOC105049149, LOC105049885, LOC105056230, LOC105050954, LOC105054617, LOC105060706, LOC105034617, LOC105032332, LOC105053136, LOC105040814, LOC105053124, LOC105059311, LOC105039484, LOC105038825, LOC105049139, LOC105032337, LOC105032375, LOC105055743,
LOC105038301, LOC105051492, LOC105053691, LOC105044791, LOC105061466, LOC105036160, LOC105054886, LOC105043317, LOC105043993, LOC105048525, LOC105049150, LOC105058517, LOC105038853, LOC105056945, LOC105037468, LOC105040971, LOC105053213, LOC105044777, LOC105036363, LOC105056736, LOC105051545, LOC105041625, LOC105042783, LOC105041992, LOC105045324,
LOC105053441, LOC105055424, LOC105045574, LOC105047493, LOC105054247, LOC105040076, LOC105058037, LOC105048584, LOC105045115, LOC105039768, LOC105056092, LOC105044254, LOC105042211, LOC105052663, LOC105040592, LOC105043088, LOC105033855, LOC105036923, LOC105060635, TRNAE-UUC, LOC105041606, LOC105047338, LOC105055910, TRNAG-UCC, LOC105042609,
LOC105057632, LOC105038709, LOC105051319, LOC105048285, petB, LOC105036338, LOC105036645, LOC105042484, LOC105043410, LOC105045760, LOC105040909, LOC105050672, LOC105044899, LOC105050512, LOC105040566, LOC105059964, LOC105061419, LOC105051286, LOC105059165, LOC105054007, LOC105045447, LOC105041072, LOC105043795, LOC105032483, LOC105051616,
LOC105060678, LOC105053530, psbH, LOC105032677, LOC105055559, LOC105050086, LOC105045016, LOC105040642, LOC105061377, LOC105051790, LOC105048449, LOC105033410, LOC105035267, LOC105039688, LOC105048010, LOC105035003, LOC105052904, LOC105051858, LOC105048097, LOC105033829, LOC105053163, LOC105059244, LOC105037067, LOC105045944, LOC105044243,
LOC105049852, LOC105042897, LOC105039903, LOC105049641, LOC105034499, LOC105046218, LOC105044677, LOC105061570, LOC105039013, LOC105037095, LOC105043547, LOC105037363, LOC105040148, LOC105060725, LOC105042037, LOC105034057, LOC105033620, LOC105061190

Product: probable WRKY transcription factor 29
